One subsystem of Path2Models BMID000000142533, a genome-scale metabolic model of Gloeocapsa sp. PCC 7428: 4 reactions and 4 genes.
The model assigns no subsystems; reactions are grouped by the KEGG pathway of their KEGG reaction, so a group may be only a fragment of its pathway. Arrows are two-way because the pipeline did not curate directions.

reaction | equation | compartment | EC | gene rule | PMID
L-Phenylalanine:2-oxoglutarate aminotransferase | 2-oxoglutarate + L-phenylalanine <-> keto-phenylpyruvate + L-glutamate | intracellular | 2.6.1.1, 2.6.1.24, 2.6.1.42, 2.6.1.5, 2.6.1.57, 2.6.1.58, 2.6.1.60, 2.6.1.7, 2.6.1.9 | Glo7428_1532 or Glo7428_3573 or Glo7428_2154 | -
L-phenylalanine:pyruvate aminotransferase | pyruvate + L-phenylalanine <-> keto-phenylpyruvate + L-alanine zwitterion | intracellular | 2.6.1.58 | Glo7428_1532 or Glo7428_2154 or Glo7428_3573 | -
primary-amine oxidase | H(+) + NH4(+) + 1-methylpyrrolinium + hydrogen peroxide <-> H(+) + N-methylputrescinium(2+) + dioxygen | intracellular | 1.4.3.21, 1.4.3.6 | Glo7428_0163 | -
primary-amine oxidase | H(+) + H2O + dioxygen + cadaverine <-> H(+) + NH4(+) + hydrogen peroxide + 5-aminopentanal | intracellular | 1.4.3.21 | Glo7428_0163 | -

Genes: Glo7428_1532, Glo7428_3573, Glo7428_2154, Glo7428_0163

Subsystem: Tropane, piperidine and pyridine alkaloid biosynthesis